Organism: Tarenaya hassleriana
Source: PlantRegMap
Method: promoter scan with the factor's binding motif, no further support

Genes with the motif in their promoter (544):
LOC104798337, LOC104798428, LOC104798497, LOC104798574, LOC104798614, LOC104798676, LOC104798875, LOC104798917, LOC104798953, LOC104798981, LOC104799055, LOC104799065, LOC104799094, LOC104799155, LOC104799196, LOC104799221, LOC104799371, LOC104799380, LOC104799381, LOC104799454, LOC104799552, LOC104799570, LOC104799580, LOC104799608, LOC104799765,
LOC104799878, LOC104799930, LOC104800058, LOC104800075, LOC104800150, LOC104800164, LOC104800190, LOC104800392, LOC104800403, LOC104800444, LOC104800537, LOC104800559, LOC104800560, LOC104800563, LOC104800574, LOC104800627, LOC104800661, LOC104800667, LOC104800680, LOC104800714, LOC104800716, LOC104800751, LOC104800833, LOC104800837, LOC104800846,
LOC104800847, LOC104800900, LOC104800951, LOC104800994, LOC104801006, LOC104801092, LOC104801221, LOC104801229, LOC104801233, LOC104801328, LOC104801360, LOC104801401, LOC104801402, LOC104801449, LOC104801450, LOC104801618, LOC104801676, LOC104801685, LOC104801688, LOC104801751, LOC104801942, LOC104801943, LOC104802081, LOC104802134, LOC104802142,
LOC104802230, LOC104802282, LOC104802297, LOC104802359, LOC104802518, LOC104802526, LOC104802529, LOC104802531, LOC104802543, LOC104802603, LOC104802616, LOC104802663, LOC104802874, LOC104802900, LOC104802919, LOC104803114, LOC104803137, LOC104803333, LOC104803372, LOC104803482, LOC104803530, LOC104803638, LOC104803640, LOC104803693, LOC104803697,
LOC104803736, LOC104803773, LOC104803933, LOC104804017, LOC104804067, LOC104804080, LOC104804201, LOC104804419, LOC104804422, LOC104804433, LOC104804448, LOC104804467, LOC104804473, LOC104804478, LOC104804509, LOC104804613, LOC104804627, LOC104804680, LOC104804696, LOC104804747, LOC104804764, LOC104804769, LOC104804824, LOC104804884, LOC104805035,
LOC104805071, LOC104805095, LOC104805120, LOC104805223, LOC104805325, LOC104805365, LOC104805368, LOC104805435, LOC104805436, LOC104805475, LOC104805601, LOC104805627, LOC104805650, LOC104805662, LOC104805688, LOC104805739, LOC104805828, LOC104805856, LOC104805859, LOC104805878, LOC104805930, LOC104805963, LOC104806002, LOC104806020, LOC104806030,
LOC104806080, LOC104806117, LOC104806169, LOC104806220, LOC104806284, LOC104806285, LOC104806391, LOC104806398, LOC104806460, LOC104806480, LOC104806576, LOC104806585, LOC104806721, LOC104806730, LOC104806803, LOC104806973, LOC104807018, LOC104807165, LOC104807170, LOC104807222, LOC104807344, LOC104807395, LOC104807402, LOC104807429, LOC104807430,
LOC104807465, LOC104807718, LOC104807816, LOC104807822, LOC104807848, LOC104808018, LOC104808028, LOC104808120, LOC104808153, LOC104808314, LOC104808322, LOC104808323, LOC104808391, LOC104808396, LOC104808500, LOC104808516, LOC104808615, LOC104808665, LOC104808716, LOC104808737, LOC104808763, LOC104808788, LOC104808805, LOC104808835, LOC104808848,
LOC104809009, LOC104809042, LOC104809087, LOC104809092, LOC104809121, LOC104809237, LOC104809253, LOC104809274, LOC104809483, LOC104809515, LOC104809516, LOC104809626, LOC104809725, LOC104809727, LOC104809730, LOC104809756, LOC104809804, LOC104809841, LOC104809862, LOC104809894, LOC104809992, LOC104810034, LOC104810117, LOC104810262, LOC104810343,
LOC104810356, LOC104810380, LOC104810418, LOC104810465, LOC104810490, LOC104810509, LOC104810552, LOC104810553, LOC104810697, LOC104810890, LOC104810900, LOC104810963, LOC104810997, LOC104811071, LOC104811097, LOC104811143, LOC104811183, LOC104811223, LOC104811226, LOC104811251, LOC104811550, LOC104811605, LOC104811746, LOC104811778, LOC104811810,
LOC104811884, LOC104811885, LOC104811897, LOC104811907, LOC104811919, LOC104811964, LOC104811990, LOC104812100, LOC104812142, LOC104812144, LOC104812182, LOC104812195, LOC104812202, LOC104812241, LOC104812282, LOC104812354, LOC104812385, LOC104812401, LOC104812548, LOC104812572, LOC104812629, LOC104812630, LOC104812641, LOC104812722, LOC104812770,
LOC104812799, LOC104812892, LOC104812997, LOC104813052, LOC104813183, LOC104813358, LOC104813389, LOC104813398, LOC104813628, LOC104813665, LOC104813677, LOC104813698, LOC104813707, LOC104813822, LOC104813847, LOC104813871, LOC104813885, LOC104813904, LOC104813907, LOC104813958, LOC104814011, LOC104814165, LOC104814179, LOC104814194, LOC104814280,
LOC104814304, LOC104814563, LOC104814569, LOC104814575, LOC104814587, LOC104814623, LOC104814639, LOC104814818, LOC104814936, LOC104814937, LOC104814950, LOC104815060, LOC104815064, LOC104815099, LOC104815104, LOC104815176, LOC104815232, LOC104815310, LOC104815347, LOC104815348, LOC104815357, LOC104815369, LOC104815403, LOC104815456, LOC104815624,
LOC104815632, LOC104815633, LOC104815694, LOC104815760, LOC104815801, LOC104815889, LOC104815891, LOC104816151, LOC104816327, LOC104816487, LOC104816552, LOC104816562, LOC104816592, LOC104816784, LOC104816831, LOC104817006, LOC104817045, LOC104817061, LOC104817129, LOC104817161, LOC104817246, LOC104817276, LOC104817353, LOC104817414, LOC104817856,
LOC104817904, LOC104817924, LOC104817946, LOC104818028, LOC104818056, LOC104818066, LOC104818081, LOC104818090, LOC104818124, LOC104818129, LOC104818177, LOC104818251, LOC104818292, LOC104818335, LOC104818393, LOC104818466, LOC104818622, LOC104818766, LOC104818797, LOC104818853, LOC104818907, LOC104818923, LOC104819008, LOC104819087, LOC104819148,
LOC104819152, LOC104819168, LOC104819290, LOC104819291, LOC104819304, LOC104819442, LOC104819461, LOC104819478, LOC104819560, LOC104819575, LOC104819862, LOC104819897, LOC104819910, LOC104820105, LOC104820141, LOC104820148, LOC104820165, LOC104820170, LOC104820205, LOC104820317, LOC104820345, LOC104820448, LOC104820506, LOC104820507, LOC104820564,
LOC104820643, LOC104820763, LOC104820797, LOC104820889, LOC104820941, LOC104820984, LOC104821030, LOC104821047, LOC104821053, LOC104821315, LOC104821324, LOC104821344, LOC104821349, LOC104821350, LOC104821378, LOC104821381, LOC104821422, LOC104821437, LOC104821440, LOC104821480, LOC104821553, LOC104821554, LOC104821555, LOC104821627, LOC104821685,
LOC104821732, LOC104821796, LOC104821860, LOC104822002, LOC104822177, LOC104822220, LOC104822228, LOC104822275, LOC104822361, LOC104822366, LOC104822373, LOC104822379, LOC104822515, LOC104822538, LOC104822572, LOC104822587, LOC104822609, LOC104822661, LOC104822662, LOC104822689, LOC104822700, LOC104822848, LOC104822935, LOC104822964, LOC104823271,
LOC104823279, LOC104823357, LOC104823369, LOC104823373, LOC104823431, LOC104823467, LOC104823470, LOC104823500, LOC104823522, LOC104823589, LOC104823603, LOC104823793, LOC104823933, LOC104823939, LOC104824042, LOC104824052, LOC104824163, LOC104824317, LOC104824353, LOC104824359, LOC104824533, LOC104824574, LOC104824652, LOC104824705, LOC104824707,
LOC104824708, LOC104824709, LOC104824719, LOC104824756, LOC104824780, LOC104824842, LOC104824908, LOC104825032, LOC104825162, LOC104825167, LOC104825225, LOC104825312, LOC104825318, LOC104825346, LOC104825378, LOC104825440, LOC104825457, LOC104825503, LOC104825504, LOC104825638, LOC104825658, LOC104825670, LOC104825741, LOC104825761, LOC104825771,
LOC104825786, LOC104825871, LOC104825968, LOC104826027, LOC104826070, LOC104826142, LOC104826145, LOC104826259, LOC104826274, LOC104826299, LOC104826301, LOC104826318, LOC104826331, LOC104826351, LOC104826466, LOC104826507, LOC104826606, LOC104826623, LOC104826641, LOC104826745, LOC104826785, LOC104826813, LOC104826851, LOC104826852, LOC104826978,
LOC104827000, LOC104827001, LOC104827068, LOC104827233, LOC104827315, LOC104827376, LOC104827403, LOC104827610, LOC104827650, LOC104827679, LOC104827718, TRNAA-AGC, TRNAA-CGC, TRNAC-GCA, TRNAE-UUC, TRNAG-UCC, TRNAP-AGG, TRNAP-CGG, TRNAR-CCU

Regulon: LOC104811230 targets
Product: probable WRKY transcription factor 50
